One subsystem of AGORA2 Streptococcus pyogenes MGAS9429, a genome-scale metabolic model of Streptococcus pyogenes MGAS9429, version 2.01: 5 reactions and 11 genes.

reaction | equation | compartment | EC | gene rule | PMID
(R)-3-Hydroxybutanoate:NAD+ oxidoreductase | (R)-3-hydroxybutyrate + Nicotinamide adenine dinucleotide <=> Acetoacetate + proton + Nicotinamide adenine dinucleotide - reduced | cytosol | 1.1.1.30 | g.1107.peg.559 | -
butyrate---acetoacetate CoA-transferase | Acetoacetate + Butanoyl-CoA <=> Acetoacetyl-CoA + Butyrate | cytosol | 2.8.3.9 | (g.1107.peg.823 or g.1107.peg.796) or (g.1107.peg.883 or g.1107.peg.732) | -
R R butanediol dehydrogenase | R R 2 3 Butanediol + Nicotinamide adenine dinucleotide <=> (R)-Acetoin + proton + Nicotinamide adenine dinucleotide - reduced | cytosol | 1.1.1.4 | g.1107.peg.1530 | -
acetoin dehydrogenase complex | (R)-Acetoin + Coenzyme A + Nicotinamide adenine dinucleotide <=> Acetaldehyde + Acetyl-CoA + proton + Nicotinamide adenine dinucleotide - reduced | cytosol | 2.3.1.190 | g.1107.peg.1104 and g.1107.peg.1244 and g.1107.peg.1025 and g.1107.peg.1365 | -
succinate-semialdehyde dehydrogenase (NAD), reversible | Water + Nicotinamide adenine dinucleotide + Succinic semialdehyde <=> 2 proton + Nicotinamide adenine dinucleotide - reduced + Succinate | cytosol | 1.2.1.16, 1.2.1.24 | g.1107.peg.1772 | -

Genes: g.1107.peg.1104, g.1107.peg.1244, g.1107.peg.1025, g.1107.peg.1365, g.1107.peg.823, g.1107.peg.796, g.1107.peg.883, g.1107.peg.732, g.1107.peg.559, g.1107.peg.1530, g.1107.peg.1772

Subsystem: Butanoate metabolism